Organism: Durio zibethinus
Source: MapMan bin assignment (PLAZA 5.0)

Genes assigned to this bin (2):
- Duzib116G0244
- Duzib177G0635

MapMan bin: Amino acid metabolism > biosynthesis > glutamate family > glutamate-derived amino acids > ornithine > N-acetylglutamate kinase
Identifier: 4.1.1.1.1.2
Parent bin: Amino acid metabolism > biosynthesis > glutamate family > glutamate-derived amino acids > ornithine
